AGORA2 Serratia rubidaea NCTC10848: Histidine metabolism
Organism: Serratia rubidaea NCTC10848
17 reactions and 16 genes.

1. ATP phosphoribosyltransferase, EC 2.4.2.17
   ATP + 5-Phospho-alpha-D-ribose 1-diphosphate -> Diphosphate + 1-(5-Phosphoribosyl)-ATP  (cytosol)
   Genes: DQN11_RS15650

2. phosphoribosyl-ATP pyrophosphatase, EC 3.6.1.31
   Water + 1-(5-Phosphoribosyl)-ATP -> proton + Diphosphate + 1-(5-Phosphoribosyl)-AMP  (cytosol)
   Genes: DQN11_RS15685 and DQN11_RS15685

3. phosphoribosyl-AMP cyclohydrolase, EC 3.5.4.19
   Water + 1-(5-Phosphoribosyl)-AMP -> 1-(5-Phosphoribosyl)-5-[(5-phosphoribosylamino)methylideneamino]imidazole-4-carboxamide  (cytosol)
   Genes: DQN11_RS15685 and DQN11_RS15685

4. 1-(5-phosphoribosyl)-5-[(5-phosphoribosylamino)methylideneamino)imidazole-4-carboxamide isomerase, EC 5.3.1.16
   1-(5-Phosphoribosyl)-5-[(5-phosphoribosylamino)methylideneamino]imidazole-4-carboxamide <-> 5-[(5-phospho-1-deoxyribulos-1-ylamino)methylideneamino]-1-(5-phosphoribosyl)imidazole-4-carboxamide  (cytosol)
   Genes: DQN11_RS15675

5. Imidazole-glycerol-3-phosphate synthase, EC 2.4.2.-
   L-glutamine + 5-[(5-phospho-1-deoxyribulos-1-ylamino)methylideneamino]-1-(5-phosphoribosyl)imidazole-4-carboxamide -> 5-Amino-1-(5-Phospho-D-ribosyl)imidazole-4-carboxamide + D-erythro-1-(Imidazol-4-yl)glycerol 3-phosphate + L-glutamate + proton  (cytosol)
   Genes: DQN11_RS15670 and DQN11_RS15680

6. imidazoleglycerol-phosphate dehydratase, EC 4.2.1.19
   D-erythro-1-(Imidazol-4-yl)glycerol 3-phosphate -> Water + 3-(Imidazol-4-yl)-2-oxopropyl phosphate  (cytosol)
   Genes: DQN11_RS15665

7. Histidinol-phosphate aminotransferase (EC 2.6.1.9)
   2-Oxoglutarate + L-Histidinol phosphate <-> L-glutamate + 3-(Imidazol-4-yl)-2-oxopropyl phosphate  (cytosol)
   Genes: unknown gene and DQN11_RS15660

8. Nforglu[c] amidohydrolase, EC 3.5.1.68
   Water + N-Formyl-L-glutamate <-> Formate + L-glutamate  (cytosol)
   Genes: DQN11_RS13520

9. histidinol-phosphatase, EC 3.1.3.15
   Water + L-Histidinol phosphate -> L-Histidinol + hydrogenphosphate  (cytosol)
   Genes: DQN11_RS15665

10. L-histidinol:NAD+ oxidoreductase
   L-Histidinol + Nicotinamide adenine dinucleotide <-> proton + L-Histidinal + Nicotinamide adenine dinucleotide - reduced  (cytosol)
   Genes: DQN11_RS15655

11. L-histidinal:NAD+ oxidoreductase
   Water + L-Histidinal + Nicotinamide adenine dinucleotide -> 2 proton + L-histidine + Nicotinamide adenine dinucleotide - reduced  (cytosol)
   Genes: DQN11_RS15655

12. Histidase, EC 4.3.1.3
   L-histidine -> Ammonium + Urocanate  (cytosol)
   Genes: DQN11_RS19405

13. Urocanase, EC 4.2.1.49
   Water + Urocanate -> 4-Imidazolone-5-propanoate  (cytosol)
   Genes: DQN11_RS19400

14. Imidazolonepropionase, EC 3.5.2.7
   4-Imidazolone-5-propanoate + Water -> N-Formimidoyl-L-glutamate + proton  (cytosol)
   Genes: DQN11_RS13515

15. N-Formimino-L-glutamate iminohydrolase, EC 3.5.3.8
   N-Formimidoyl-L-glutamate + Water + proton <-> N-Formyl-L-glutamate + Ammonium  (cytosol)
   Genes: DQN11_RS13505

16. Imidazole Acetaldeyde Dehydrogenase, EC 1.2.1.3
   Water + imidazole-4-acetaldehyde + Nicotinamide adenine dinucleotide -> 2 proton + imidazol-4-ylacetate + Nicotinamide adenine dinucleotide - reduced  (cytosol)
   Genes: DQN11_RS16715 or DQN11_RS04345

17. iad[c] amidohydrolase, EC 3.5.1.4
   Water + Indole-3-acetamide -> indole-3-acetate + Ammonium  (cytosol)
   Genes: DQN11_RS18780

Genes: DQN11_RS15650, DQN11_RS19405, DQN11_RS15655, DQN11_RS15665, DQN11_RS15660, DQN11_RS15670, DQN11_RS15680, DQN11_RS16715, DQN11_RS04345, DQN11_RS18780, DQN11_RS13515, DQN11_RS13505, DQN11_RS13520, DQN11_RS15685, DQN11_RS15675, DQN11_RS19400